Organism: Solanum tuberosum
Source: PotatoCyc table of 20230103 (computationally predicted pathway/genome database)

Reactions in order:
1. pyruvate + L-glutamate <=> L-alanine + 2-oxoglutarate (EC 2.6.1.2)
   enzyme: glutamate—pyruvate aminotransferase, encoded by Soltu.DM.01G012210, Soltu.DM.01G012220, Soltu.DM.03G037390, Soltu.DM.03G037400, Soltu.DM.03G037410, Soltu.DM.05G009560, Soltu.DM.05G009570, Soltu.DM.05G009660, Soltu.DM.05G015320, Soltu.DM.05G015330, Soltu.DM.05G015340, Soltu.DM.05G016050, Soltu.DM.06G022180, Soltu.DM.10G010550, Soltu.DM.10G010580

Genes (15): Soltu.DM.01G012210, Soltu.DM.01G012220, Soltu.DM.03G037390, Soltu.DM.03G037400, Soltu.DM.03G037410, Soltu.DM.05G009560, Soltu.DM.05G009570, Soltu.DM.05G009660, Soltu.DM.05G015320, Soltu.DM.05G015330, Soltu.DM.05G015340, Soltu.DM.05G016050, Soltu.DM.06G022180, Soltu.DM.10G010550, Soltu.DM.10G010580

The pathway described above is: L-alanine biosynthesis II

Identifier: ALANINE-SYN2-PWY
Pathway class: L-alanine Biosynthesis
Evidence in the reference record: experimental

Summary (from the reference record of this pathway):
Not much was known about alanine metabolism in plants until fairly recently. It has been shown that alanine is produced in large amounts and becomes one of the most abundant amino acids in plant roots under hypoxic conditions, and that alanine concentration decreases after the plants were returned to normal oxygen conditions. It is hypothesized that during hypoxia, alanine production maybe an effective mechanism used by plants to conserve nitrogen and carbon atoms that otherwise would be lost by anaerobic fermentation. Upon return to normal oxygen conditions, alanine degradation releases the stored nitrogen and carbon pools. alanine:oxoglutarate aminotransferase (AOAT) catalyzes a reversible reaction that is involved in both biosynthesis and degradation of alanine. The Arabidopsis genome has a gene family of four AOAT genes. Two of them, AOAT1 and AOAT2 (GGAT1 and GGAT2, respectively) were shown, by in vitro assay using recombinant proteins, have four aminotransferase activities, namely glutamate:glyoxylate aminotransferase, alanine:glyoxylate aminotransferase, glutamate:pyruvate aminotransferase and AOAT. The two recombinant proteins exhibited very similar Km values towards amino acid substrates glutamate and alanine, as well as the oxoacid substrates glyoxylate, pyruvate and 2-oxoglutarate. Among the four enzyme activities, glutamate:glyoxylate aminotransferase and alanine:glyoxylate aminotransferase activities were most drastically reduced in the AOAT1 knock-out plants indicating AOAT1 is primarily involved in photorespiration. In agreement with this, the enzyme is located in peroxisomes. AOAT3 (AlaAT2) is predicted located in the mitochondrion. AOAT4 (AlaAT1) is located in the cytosol. Expression of these genes is induced under hypoxic conditions. Comparison of the AOAT4 knock-out mutants with wild type plants for alanine concentration changes over hypoxic stress and the subsequent recovery indicated that AOAT4 is primarily involved in alanine breakdown during recovery from low oxygen stress. Alanine biosynthesis under hypoxia does not require AOAT4 activity. The in vivo role of AOAT2 and AOAT3 is not clear. And it is not clear which AOAT contributes to alanine biosynthesis.
